UMP biosynthesis via salvage pathway in Massilia cellulosiltytica

Class: Pyrimidine metabolism. Proteins placed by automatic annotation (unreviewed entries).

Sub-pathway: UMP from uracil
Step 1 of 1: uracil phosphoribosyltransferase (EC 2.4.2.9). Genes: upp (GPY61_19520, A0A7X3G236)
  UMP + diphosphate = 5-phospho-alpha-D-ribose 1-diphosphate + uracil [RHEA:13017]

Sub-pathway: UMP from uridine
Step 1 of 1: uridine/cytidine kinase (EC 2.7.1.48). Genes: udk (GPY61_24985, A0A7X3KAM1)
  uridine + ATP = UMP + ADP + H(+) [RHEA:16825]
  cytidine + ATP = CMP + ADP + H(+) [RHEA:24674]
